AGORA2 Acetonema longum DSM 6540: Ubiquinone and other terpenoid-quinone biosynthesis
Organism: Acetonema longum DSM 6540
14 reactions and 3 genes.

1. Hydroxybenzoate octaprenyltransferase (HBZOPT), EC 2.5.1.39
   4-hydroxybenzoate + all-trans-Octaprenyl diphosphate → 3-Octaprenyl-4-hydroxybenzoate + Diphosphate  (cytosol)

2. Octaprenyl-hydroxybenzoate decarboxylase (OPHBDC), EC 4.1.1.-
   3-Octaprenyl-4-hydroxybenzoate + proton → 2-Octaprenylphenol + Carbon dioxide  (cytosol)

3. R04987 (NOPHMO), EC 1.14.13.-
   2-Octaprenylphenol + proton + Nicotinamide adenine dinucleotide phosphate - reduced + O2 → 2-Octaprenyl-6-hydroxyphenol + Water + Nicotinamide adenine dinucleotide phosphate  (cytosol)
   Genes: ALO_RS03170

4. 2-octaprenyl-6-hydroxyphenol methylase (OHPHM), EC 2.1.1.222, 2.1.1.64
   2-Octaprenyl-6-hydroxyphenol + S-Adenosyl-L-methionine → 2-Octaprenyl-6-methoxyphenol + S-Adenosyl-L-homocysteine + proton  (cytosol)

5. 2-octaprenyl-6-methoxyphenol hydroxylase (anaerobic) (OMPHHX3), EC 1.14.13.-
   2-Octaprenyl-6-methoxyphenol + 2 ATP + 3 Water + Nicotinamide adenine dinucleotide → 2-Octaprenyl-6-methoxy-1,4-benzoquinol + 2 ADP + 3 proton + Nicotinamide adenine dinucleotide - reduced + 2 hydrogenphosphate  (cytosol)

6. 2-Octaprenyl-6-methoxy-benzoquinol methylase (OMBZLM), EC 2.1.1.201
   2-Octaprenyl-6-methoxy-1,4-benzoquinol + S-Adenosyl-L-methionine → 2-Octaprenyl-3-methyl-6-methoxy- 1,4-benzoquinol + S-Adenosyl-L-homocysteine + proton  (cytosol)

7. 2-Octaprenyl-3-methyl-6-methoxy-1,4-benzoquinol hydroxylase (anaerobic) (OMMBLHX3), EC 1.14.13.-
   2-Octaprenyl-3-methyl-6-methoxy- 1,4-benzoquinol + 2 ATP + 3 Water + Nicotinamide adenine dinucleotide → 2-Octaprenyl-3-methyl-5-hydroxy-6-methoxy-1,4-benzoquinol + 2 ADP + 3 proton + Nicotinamide adenine dinucleotide - reduced + 2 hydrogenphosphate  (cytosol)

8. 3-Dimethylubiquinonol 3-methyltransferase (DMQMT), EC 2.1.1.64
   2-Octaprenyl-3-methyl-5-hydroxy-6-methoxy-1,4-benzoquinol + S-Adenosyl-L-methionine → S-Adenosyl-L-homocysteine + proton + Ubiquinol-8  (cytosol)

9. S-adenosylmethione:2-demthylmenaquinone methyltransferase (menaquinone 7), reversed (AMMQT7rev), EC 2.1.1.163
   S-Adenosyl-L-homocysteine + proton + Menaquinone 7 → 2-Demethylmenaquinone 7 + S-Adenosyl-L-methionine  (cytosol)

10. 1,4-dihydroxy-2-naphthoate polyprenyltransferase (DHNAOT7), EC 2.5.1.74
   2-Demethylmenaquinone 7 + Carbon dioxide + Nicotinamide adenine dinucleotide - reduced + Diphosphate → 1,4-Dihydroxy-2-naphthoate + all-trans-Heptaprenyl diphosphate + Nicotinamide adenine dinucleotide  (cytosol)

11. 1,4-dihydroxy-2-naphthoate octaprenyltransferase (DHNAOT4), EC 2.5.1.74
   1,4-Dihydroxy-2-naphthoate + proton + all-trans-Octaprenyl diphosphate → 2-Demethylmenaquinol 8 + Carbon dioxide + Diphosphate  (cytosol)

12. S-adenosylmethione:2-demthylmenaquinole methyltransferase (menaquinone 8) (AMMQLT8), EC 2.1.1.163
   2-Demethylmenaquinol 8 + S-Adenosyl-L-methionine → S-Adenosyl-L-homocysteine + proton + Menaquinol 8  (cytosol)

13. 2-Octaprenylphenol hydroxylase (anaerobic) (OPHHX3)
   2-Octaprenylphenol + 2 ATP + 3 Water + Nicotinamide adenine dinucleotide → 2-Octaprenyl-6-hydroxyphenol + 2 ADP + 3 proton + Nicotinamide adenine dinucleotide - reduced + 2 hydrogenphosphate  (cytosol)

14. O-succinylbenzoate-CoA synthase (SUCBZS), EC 4.2.1.-
   2-Succinyl-6-hydroxy-2,4-cyclohexadiene-1-carboxylate → Water + o-Succinylbenzoate  (cytosol)
   Genes: ALO_RS12680 or ALO_RS12665

Genes: ALO_RS03170, ALO_RS12680, ALO_RS12665